# Protein homeostasis > proteolysis > serine-type peptidase activities > S28-class serine carboxypeptidase

Organism: Triticum aestivum
Source: MapMan bin assignment (PLAZA 5.0)

Genes assigned to this bin (27):
LOC123149482 LOC123124855 LOC123099723 LOC123048571 LOC123158998 LOC123124867 LOC123169771 LOC123048593 LOC123155897 TraesCS7B03G1132600 LOC123169770 LOC123166363 LOC123158994 LOC123094638 LOC123079285 LOC123158993 TraesCS7A03G1238600 LOC123082109 LOC123158992 LOC123172305 LOC123181301 TraesCS7A03G1238200 LOC123181302 LOC123159533 LOC123163952
LOC123149480 LOC123070900

Identifier: 19.4.2.7
Parent bin: Protein homeostasis > proteolysis > serine-type peptidase activities
